Reactions with no subsystem in Niastella koreensis GR20 10
Subsystem of EMBL GEMs Niastella koreensis GR20 10, a genome-scale metabolic model of Niastella koreensis GR20 10. It holds 21 reactions and 17 genes.

1. Alcohol dehydrogenase (ethanol, NADP) (ALCD2yi), EC 1.1.1.71
   Acetaldehyde + H+ + NADPH -> Ethanol + NADP+  (cytosol)
   Genes: WP_041346669.1

2. Alcohol dehydrogenase (propanol) (ALCD3), EC 1.1.1.202
   NAD+ + 1-Propanol <-> H+ + NADH + Propanal  (cytosol)
   Genes: WP_014219814.1

3. Arsenate reductase (thioredoxin) (ASR2), EC 1.20.4.4
   Arsenate + Reduced thioredoxin -> Arsenite + H2O + Oxidized thioredoxin  (cytosol)
   Genes: WP_041347648.1

4. CYSS2, EC 2.5.1.47
   O-Acetyl-L-serine + Thiosulfate -> Acetate + S-Sulfo-L-cysteine  (cytosol)
   Genes: WP_014217237.1

5. Cysteine transaminase irreversible (CYSTAi), EC 2.6.1.3
   L-Glutamate + Mercaptopyruvate -> 2-Oxoglutarate + L-Cysteine  (cytosol)
   Genes: WP_014222049.1

6. Cysteine lyase (nadph) (CYSLY3)
   L-Cysteine + H+ + NADPH -> L-Alanine + Hydrogen sulfide + NADP+  (cytosol)
   Genes: WP_014217967.1

7. Biomass reaction (Growth)
   0.000215957 10-Formyltetrahydrofolate + 0.497466 L-Alanine + 0.000215957 S-Adenosyl-L-methionine + 0.286451 L-Arginine + 0.233442 L-Asparagine + 0.233442 L-Aspartate + 52.4155 ATP + 0.00504062 Calcium + 0.00504062 Chloride + 0.000557809 CoA + 9.68419e-05 Co2+ + 0.129292 CTP + 0.000686609 Cu2+ + 0.0886878 L-Cysteine + 0.0253397 DATP + 0.0261638 DCTP + 0.0261638 DGTP + 0.0253397 DTTP + 0.000215957 FAD + 0.00650293 Fe2+ + 0.00756142 Fe3+ + 0.254849 L-Glutamine + 0.254849 L-Glutamate + 0.59329 Glycine + 0.208303 GTP + 47.0666 H2O + 0.0917461 L-Histidine + 0.281354 L-Isoleucine + 0.189029 Potassium + 0.436303 L-Leucine + 0.332324 L-Lysine + 0.148832 L-Methionine + 0.00840103 Magnesium + 0.000215957 5,10-Methylenetetrahydrofolate + 0.000669178 Mn2+ + 9.68419e-05 Menaquinol 8 + 0.00177318 NAD+ + 0.000432883 NADP+ + 0.179414 L-Phenylalanine + 0.214074 L-Proline + 0.000215957 Pyridoxal 5'-phosphate + 0.000215957 Riboflavin + 0.208977 L-Serine + 0.004201 Sulfate + 0.000215957 5,6,7,8-Tetrahydrofolate + 0.000215957 Thiamine diphosphate + 0.245675 L-Threonine + 0.0550478 L-Tryptophan + 0.133541 L-Tyrosine + 0.0968419 Undecaprenyl-diphospho-N-acetylmuramoyl-(N-acetylglucosamine)-L-ala-D-glu-meso-2,6-diaminopimeloyl-D-ala-D-ala + 0.139553 UTP + 0.409798 L-Valine + 0.000330231 Zinc -> 52.2462 ADP + 52.2462 H+ + 52.242 Phosphate + 0.749462 Diphosphate  (cytosol)

8. Cystathionine b synthase (CYSTS_2)
   L-Homocysteine + L-Serine -> H2O + L Cystathionine  (cytosol)

9. Cystathionine g lyase (CYSTGL_1)
   H2O + L Cystathionine -> 2-Oxobutanoate + L-Cysteine + Ammonium  (cytosol)
   Genes: WP_041347766.1

10. 3 hydroxyacyl CoA dehydratase  3 hydroxydodecanoyl CoA (ECOAH5_2)
   (S)-3-Hydroxydodecanoyl-CoA <-> H2O + Trans Dodec 2 enoyl CoA  (cytosol)
   Genes: WP_014221770.1

11. Ferredoxin : nadp reductase (FRNDPR2r_1)
   H+ + NADH + 2 NADP+ + Ferredoxin (reduced form 4:2) -> NAD+ + 2 NADPH + Ferredoxin (oxidized form 4:2)  (cytosol)
   Genes: WP_014216772.1

12. Glutathione peroxidase (GTHPe_1)
   Oxidized glutathione + 2 H2O <-> 2 Reduced glutathione + Hydrogen peroxide  (extracellular space)
   Genes: WP_014221942.1

13. 3 hydroxyacyl CoA dehydrogenase  acetoacetyl CoA (HACD1_2)
   Acetoacetyl-CoA + H+ + NADH <-> NAD+ + S 3 Hydroxybutyryl CoA  (cytosol)
   Genes: WP_014220734.1 or WP_014223457.1

14. 3 hydroxyacyl CoA dehydratase  3 hydroxybutanoyl CoA (ECOAH1_2)
   S 3 Hydroxybutyryl CoA <-> Crotonoyl-CoA + H2O  (cytosol)
   Genes: WP_014221770.1

15. IMP cyclohydrolase (ICH), EC 3.5.4.10
   5-Formamido-1-(5-phospho-D-ribosyl)imidazole-4-carboxamide -> H2O + IMP  (cytosol)
   Genes: WP_014221925.1

16. 3-ketoacyl-CoA thiolase (KAT2), EC 2.3.1.9
   3-Oxohexanoyl-CoA + CoA -> Acetyl-CoA + Butanoyl-CoA  (cytosol)
   Genes: WP_014217866.1

17. Hydroxymethylglutaryl CoA synthase (ir) (HMGCOASi), EC 2.3.3.10
   Acetoacetyl-CoA + Acetyl-CoA + H2O -> CoA + H+ + Hydroxymethylglutaryl CoA  (cytosol)

18. Methylmalonate semialdehyde dehydrogenase (MMSAD1_1)
   CoA + NAD+ + 2R 2 Methyl 3 oxopropanoate -> CO2 + NADH + Propanoyl-CoA  (cytosol)
   Genes: WP_014216767.1

19. Nicotinate phosphoribosyltransferase (NCTPPRT)
   Nicotinate D-ribonucleotide + Diphosphate <-> H+ + Nicotinate + 5-Phospho-alpha-D-ribose 1-diphosphate  (cytosol)

20. Phosphoglycerate mutase (PGM_1), EC 5.4.2.12
   3-Phospho-D-glycerate <-> D-Glycerate 2-phosphate  (cytosol)
   Genes: WP_014222996.1

21. Xylose isomerase (XYLI2i), EC 5.3.1.5
   D-Fructose -> D-Glucose  (cytosol)
   Genes: WP_014217259.1